Salicylic acid signaling

Organism: Musa acuminata
Source: Plant Reactome R-MAC-6788019

Inferred computationally, by protein orthology, from the curated rice pathway; names of forms and residue numbers follow that pathway's proteins.

Parent pathway: Hormone signaling, transport, and metabolism

Steps (the source gives no order; links and order are inferred where one step's product is used by another):

Step 1: NPR1/NH1 activated by SA and Cu2+
Equation: Cu2+ + ST + Homologues of OsNH1/NPR1 like (OS01G0194300) => activated NPR1/NH1
Takes place in: cytosol
Where:
  ST = salicylate
  Homologues of OsNH1/NPR1 like (OS01G0194300) = any of Ma02_g18450, Ma06_g02690, Ma07_g09020
  activated NPR1/NH1 = complex of Cu2+, ST, Homologues of OsNH1/NPR1 like (OS01G0194300)
Next: step 2

Step 2: Nuclear uptake of activated NPR1/NH1
Equation: activated NPR1/NH1 [cytosol] => activated NPR1/NH1 [nucleoplasm]
Next: step 3

Step 3: TGA2/4 like binds activated NPR1/NH1
Equation: activated NPR1/NH1 + TGA2/4 like => TGA/activated NPR1
Takes place in: nucleoplasm
Where:
  TGA2/4 like = any of Ma02_g00520, Homologues of OS01G0859500, Homologues of OS05G0443900, Ma02_g08720
  Homologues of OS01G0859500 = any of Ma11_g24520, Ma02_g02920, Ma03_g23820, Ma11_g13030
  Homologues of OS05G0443900 = any of Ma02_g02920, Ma11_g24520, Ma11_g13030, Ma03_g23820, Ma05_g28570
  TGA/activated NPR1 = complex of activated NPR1/NH1, TGA2/4 like
Next: step 4

Step 4: SSN2 binds TGA/activated NPR1
Equation: Ma10_g11770 + TGA/activated NPR1 => TGA/NPR1/SSN2 complex
Takes place in: nucleoplasm
Where:
  TGA/NPR1/SSN2 complex = complex of TGA/activated NPR1, Ma10_g11770

Step 5: Cu2+ Salicylic acid activate NPR3/NPR4
Equation: Homologues of OsNH3/OsNH2/NPR3/NPR4 Like (OS01G0767900) + Cu2+ + ST => activated NPR3/NPR4
Takes place in: cytosol
Where:
  Homologues of OsNH3/OsNH2/NPR3/NPR4 Like (OS01G0767900) = any of Ma05_g02080, Ma04_g38570
  activated NPR3/NPR4 = complex of Cu2+, ST, Homologues of OsNH3/OsNH2/NPR3/NPR4 Like (OS01G0767900)
Next: step 6

Step 6: Proteasomal degradation of OsNH1/NPR1 like
Inputs: Homologues of OsNH1/NPR1 like (OS01G0194300)
Takes place in: cytosol
Activators (+): activated NPR3/NPR4

Step 7: Nuclear uptake of EDs1/PAD4 complex
Equation: EDS1/PAD4 complex [cytosol] => EDS1/PAD4 complex [nucleoplasm]
Where:
  EDS1/PAD4 complex = complex of Ghost homologue of PAD4/EDS1 (OS11G0195500), Ma08_g26030
Next: step 8

Step 8: Transcription of ICS1(Os09g0361500)
Outputs: Ma03_g33700
Takes place in: nucleoplasm
Activators (+): activated CaM/CBP60g/SARD1 complex | EDS1/PAD4 complex | CPK5/Ca2+/WRKY complex
Inhibited by: activated CaM/CBP60a complex
Where:
  activated CaM/CBP60g/SARD1 complex = complex of Homologues of Os02g0177800, Ghost homologue of SARD1 putative, CaM/Ca2+
  Homologues of Os02g0177800 = any of Ma04_g27180, Ma04_g27190, Ma01_g18940
  CaM/Ca2+ = complex of Ca2+, Ghost homologue of CaM
  activated CaM/CBP60a complex = complex of Ma01_g11580, CaM/Ca2+
  CPK5/Ca2+/WRKY complex = complex of CPK5/Ca2+ complex, Homologues of Os06g0649000
  CPK5/Ca2+ complex = complex of Ghost homologue of CPK5, Ca2+
  Homologues of Os06g0649000 = any of Ma07_g05300, Ma01_g00720

Step 9: Transcription of OSNAC4
Outputs: Homologues of OsNAC4 (Os01g0816100)
Takes place in: nucleoplasm
Activators (+): Phosphorylated WRKY 45
Where:
  Homologues of OsNAC4 (Os01g0816100) = any of Ma04_g02450, Ma06_g33990, Ma10_g29220, Ma07_g23280, Ma05_g07350, Ma04_g10270

Step 10: SA binds and activates OsMPK6
Equation: ST + Ma11_g02790 => activated MPK6
Takes place in: cytosol
Where:
  activated MPK6 = complex of ST, Ma11_g02790

Participating genes (28): Ma01_g00720, Ma01_g11580, Ma01_g18940, Ma02_g00520, Ma02_g02920, Ma02_g08720, Ma02_g18450, Ma03_g23820, Ma03_g33700, Ma04_g02450, Ma04_g10270, Ma04_g27180, Ma04_g27190, Ma04_g38570, Ma05_g02080, Ma05_g07350, Ma05_g28570, Ma06_g02690, Ma06_g33990, Ma07_g05300, Ma07_g09020, Ma07_g23280, Ma08_g26030, Ma10_g11770, Ma10_g29220, Ma11_g02790, Ma11_g13030, Ma11_g24520